Clusters of the STRING functional association network
Organism: Filifactor alocis ATCC 35896

Mixed, incl. Arginine catabolic process, and Nitrogen fixation: speA, EFE28189.1, EFE28190.1, EFE28549.1, EFE27722.2, arcA, ADW16121.1
Mixed, incl. Iron-containing alcohol dehydrogenase, and Glutamate dehydrogenase (NAD+) activity: EFE28192.1, EFE28756.1, EFE28757.1, EFE28816.2, EFE28817.2, EFE28818.1, EFE28819.1, gluD-2
Mixed, incl. ABC transporter-like, ATP-binding domain, and Homeobox-like domain superfamily: EFE28165.1, EFE28166.2, EFE28312.1, EFE28313.1, EFE28337.1, EFE28338.1, EFE28339.1, EFE28340.1, EFE28341.1, EFE28342.1, EFE28710.1, EFE28728.2, EFE28729.1, EFE28730.1, EFE28731.1, EFE28732.1, EFE28733.1, EFE28854.1, EFE28855.1, EFE28856.1, EFE28857.1, EFE28976.1, ecfT, ecfA, ecfA-2, EFE28989.1, EFE29075.1, EFE29140.1, EFE29175.1, EFE29176.1, EFE29177.1, EFE29178.1, EFE27896.1, EFE27920.2, EFE27945.1, EFE27990.1, EFE27793.1, EFE27669.1, EFE27670.1, EFE27671.1, EFE27672.1, EFE27673.1, EFE27692.2, ADW16190.1
Mixed, incl. Mtb iron assimilation by chelation, and Homeobox-like domain superfamily: EFE28312.1, EFE28313.1, EFE28337.1, EFE28338.1, EFE28339.1, EFE28340.1, EFE28341.1, EFE28342.1, EFE28710.1, EFE28728.2, EFE28729.1, EFE28730.1, EFE28731.1, EFE28732.1, EFE28733.1, EFE28854.1, EFE28855.1, EFE28856.1, EFE28857.1, EFE28989.1, EFE29175.1, EFE29176.1, EFE29177.1, EFE29178.1, EFE27793.1, EFE27669.1, EFE27670.1, EFE27671.1, EFE27672.1, EFE27673.1, ADW16190.1
Mixed, incl. Mtb iron assimilation by chelation, and Hypothetical bacterial integral membrane protein (Trep_Strep): EFE28312.1, EFE28313.1, EFE28337.1, EFE28338.1, EFE28339.1, EFE28340.1, EFE28341.1, EFE28342.1, EFE28710.1, EFE28728.2, EFE28729.1, EFE28730.1, EFE28731.1, EFE28732.1, EFE28733.1, EFE28854.1, EFE28855.1, EFE28856.1, EFE28857.1, EFE29175.1, EFE29176.1, EFE29177.1, EFE29178.1, EFE27793.1, ADW16190.1
Mixed, incl. Mtb iron assimilation by chelation, and HTH domain AraC-type, conserved site: EFE28337.1, EFE28338.1, EFE28339.1, EFE28340.1, EFE28341.1, EFE28342.1, EFE28854.1, EFE28855.1, EFE28856.1, EFE28857.1, EFE29175.1, EFE29176.1, EFE29177.1, EFE29178.1, EFE27793.1, ADW16190.1
Mixed, incl. Hypothetical bacterial integral membrane protein (Trep_Strep), and Mtb iron assimilation by chelation: EFE28337.1, EFE28338.1, EFE28339.1, EFE28340.1, EFE28341.1, EFE28342.1, EFE29175.1, EFE29176.1, EFE29177.1, EFE29178.1, ADW16190.1
Type 1 protein exporter, and Hypothetical bacterial integral membrane protein (Trep_Strep): EFE28338.1, EFE28339.1, EFE28340.1, EFE28341.1, EFE28342.1
Mixed, incl. Hypothetical bacterial integral membrane protein (Trep_Strep), and Cobalt transport protein: EFE29175.1, EFE29176.1, EFE29177.1, EFE29178.1, ADW16190.1
Mixed, incl. Cell wall, and Nitroreductase-like: EFE28854.1, EFE28855.1, EFE28856.1, EFE28857.1, EFE27793.1
Type 1 protein exporter, and ABC transporter: EFE28728.2, EFE28729.1, EFE28730.1, EFE28731.1, EFE28732.1
Mixed, incl. Type 1 protein exporter, and L-serine biosynthetic process: EFE28989.1, EFE27669.1, EFE27670.1, EFE27671.1, EFE27672.1, EFE27673.1
Mixed, incl. Vitamin transport, and ECF transporter, substrate-specific component: EFE28166.2, ecfT, ecfA, ecfA-2, EFE29075.1, EFE29140.1, EFE27896.1, EFE27920.2, EFE27945.1, EFE27990.1, EFE27692.2
BioY family, and ABC transporter, CbiO/EcfA subunit: EFE28166.2, ecfT, ecfA, ecfA-2, EFE27692.2
Translocation: secG, secY, EFE27996.1, secD, secE
Mostly uncharacterized, incl. MobA/MobL protein, and Domain of unknown function DUF4368: EFE28243.1, dam, EFE28245.1, EFE28246.1, EFE28247.1, EFE28248.2, EFE28249.1, EFE28251.1, EFE28252.1, EFE28253.1, EFE28254.1, EFE28255.1, EFE28256.1, EFE28257.1, EFE28258.1, EFE28259.1, EFE28260.1, EFE28802.1, EFE27743.1, EFE27744.2, EFE27747.1, tnpX
Mixed, incl. MobA/MobL protein, and Domain of unknown function DUF4368: EFE28251.1, EFE28252.1, EFE28253.1, EFE28254.1, EFE28255.1, EFE28256.1, EFE28257.1, EFE28258.1, EFE28259.1, EFE28260.1
Mixed, incl. Multidrug and toxic compound extrusion MepA-like, and Tricarboxylic acid metabolic process: EFE28252.1, EFE28253.1, EFE28254.1, EFE28255.1, EFE28256.1
Mixed, incl. MobA/MobL protein, and Protein of unknown function DUF3847: EFE28243.1, dam, EFE28245.1, EFE28246.1, EFE28247.1, tnpX
Mixed, incl. Aminoacyl-tRNA editing domain, and Flavodoxin/nitric oxide synthase: EFE29049.1, EFE29050.2, EFE29051.1, EFE29052.2, EFE29053.1
Mostly uncharacterized, incl. ABC-type transporter activity, and Bacterial secretion system: EFE28144.2, EFE28182.1, EFE28346.2, EFE29120.1, EFE29121.1, EFE29122.1, EFE29123.2, EFE29124.1, EFE29125.1, EFE29135.1, EFE29136.2, EFE29137.1, EFE29169.1, EFE29170.2, EFE27791.1, EFE27792.2, EFE27846.1, EFE27591.1, EFE27592.1, EFE27593.1, EFE27603.1, EFE27658.1, EFE27661.1, EFE27662.1, EFE27578.1, EFE27580.1, EFE27581.2, ADW16141.1, ADW16159.1, ADW16172.1, ADW16186.1
Mostly uncharacterized, incl. Bacterial secretion system, and DNA integration: EFE28144.2, EFE28182.1, EFE28346.2, EFE29120.1, EFE29121.1, EFE29122.1, EFE29123.2, EFE29124.1, EFE29125.1, EFE29135.1, EFE29136.2, EFE29137.1, EFE29169.1, EFE29170.2, EFE27791.1, EFE27792.2, EFE27658.1, EFE27661.1, EFE27662.1, ADW16141.1, ADW16172.1, ADW16186.1
Mixed, incl. Bacterial secretion system, and YfbM-like super family: EFE28144.2, EFE28182.1, EFE29120.1, EFE29121.1, EFE29122.1, EFE29123.2, EFE29124.1, EFE29125.1, EFE29169.1, EFE29170.2, EFE27658.1, EFE27661.1, EFE27662.1, ADW16141.1
Mixed, incl. YfbM-like super family, and DNA-binding HTH domain, TetR-type, conserved site: EFE29120.1, EFE29121.1, EFE29122.1, EFE29123.2, EFE29124.1, EFE29125.1
Mixed, incl. FMN-binding, and Listeria/Bacterioides repeat: EFE28346.2, EFE29135.1, EFE29136.2, EFE29137.1, ADW16172.1, ADW16186.1
Mixed, incl. Transporter associated domain, and Transcription regulator HTH, GntR: EFE27846.1, EFE27591.1, EFE27592.1, EFE27593.1, EFE27603.1, ADW16159.1
Mixed, incl. DNA alkylation, and Secretion: lexA, repA-2, EFE28241.1, EFE28242.1, EFE28250.1, EFE28261.1, EFE28262.1, EFE28263.1, EFE28265.1, EFE28266.1, EFE28267.1, EFE28268.1, EFE28269.2, EFE28270.1, EFE28271.2, EFE28272.1, EFE28273.1, EFE28274.1, EFE28275.1, EFE28276.1, EFE28277.2, EFE28278.1, EFE28279.1, EFE28280.2, EFE28281.1, EFE28282.1, EFE28314.1, EFE28315.1, dcm, EFE28317.1, EFE28318.1, EFE28319.1, EFE28320.1, EFE28321.1, EFE28322.1, EFE28323.1, EFE28324.1, EFE28325.1, EFE28326.1, EFE28331.1, EFE28332.1, EFE28334.1, EFE28343.2, recG, EFE27850.1, ADW16132.1
Mixed, incl. DNA alkylation, and Secretion: lexA, repA-2, EFE28241.1, EFE28242.1, EFE28250.1, EFE28261.1, EFE28262.1, EFE28263.1, EFE28265.1, EFE28266.1, EFE28267.1, EFE28268.1, EFE28269.2, EFE28270.1, EFE28271.2, EFE28272.1, EFE28273.1, EFE28274.1, EFE28275.1, EFE28276.1, EFE28277.2, EFE28278.1, EFE28279.1, EFE28280.2, EFE28281.1, EFE28282.1, recG, EFE27850.1, ADW16132.1
Mixed, incl. Secretion, and DNA alkylation: repA-2, EFE28241.1, EFE28242.1, EFE28250.1, EFE28263.1, EFE28265.1, EFE28266.1, EFE28267.1, EFE28268.1, EFE28269.2, EFE28271.2, EFE28272.1, EFE28273.1, EFE28274.1, EFE28275.1, EFE28276.1, EFE28277.2, EFE28278.1, EFE28279.1, EFE28280.2, EFE28281.1, EFE28282.1, recG, ADW16132.1
Mixed, incl. Type IV secretory system Conjugative DNA transfer, and Primosome complex: repA-2, EFE28241.1, EFE28242.1, EFE28250.1, EFE28263.1, EFE28265.1, EFE28266.1, EFE28267.1, EFE28268.1, EFE28269.2, EFE28271.2, EFE28272.1, EFE28273.1, EFE28281.1, EFE28282.1, ADW16132.1
Mixed, incl. Type IV secretory system Conjugative DNA transfer, and MAFF2-related: EFE28250.1, EFE28263.1, EFE28265.1, EFE28266.1, EFE28267.1, EFE28268.1, EFE28269.2, EFE28271.2, EFE28272.1, EFE28273.1, ADW16132.1
Mixed, incl. MAFF2-related, and PrgI family protein: EFE28265.1, EFE28266.1, EFE28268.1, EFE28269.2, EFE28271.2, EFE28273.1
Mixed, incl. Domain of unknown function DUF6017, and DNA strand elongation: repA-2, EFE28241.1, EFE28242.1, EFE28281.1, EFE28282.1
Mixed, incl. Chromatin remodeling, and DNA topoisomerase III: EFE28275.1, EFE28276.1, EFE28277.2, EFE28278.1, EFE28279.1
Mixed, incl. tRNA pseudouridine synthesis, and Initiation factor: rimP, nusA, EFE28411.1, EFE28412.1, infB, truB
Mixed, incl. DNA-methyltransferase activity, and DNA primase activity: EFE28314.1, EFE28315.1, dcm, EFE28317.1, EFE28318.1, EFE28319.1, EFE28320.1, EFE28321.1, EFE28322.1, EFE28323.1, EFE28324.1, EFE28325.1, EFE28326.1
Mixed, incl. PrgI family protein, and Domain of unknown function DUF4366: EFE28320.1, EFE28322.1, EFE28323.1, EFE28324.1, EFE28326.1
Mixed, incl. DNA primase activity, and C-5 cytosine methyltransferase: EFE28314.1, EFE28315.1, dcm, EFE28317.1, EFE28318.1
Mostly uncharacterized, incl. Primosome PriB/single-strand DNA-binding, and Sigma factor activity: EFE28291.1, EFE28709.1, EFE28734.1, EFE28735.1, EFE28736.1, EFE28737.1, EFE28738.1, EFE28739.1, EFE28740.1, EFE28741.1, EFE28742.2, EFE28743.1, EFE28744.1, EFE28745.1, EFE28746.1, EFE28747.1, EFE28748.1, EFE28749.1, EFE28750.2, EFE28751.1, ADW16169.1, ADW16170.1
Mostly uncharacterized, incl. DNA alkylation, and DNA topoisomerase III: EFE28737.1, EFE28738.1, EFE28739.1, EFE28740.1, EFE28741.1, EFE28742.2, EFE28743.1, EFE28744.1, EFE28745.1, EFE28746.1, EFE28747.1, EFE28748.1, EFE28749.1, EFE28750.2, EFE28751.1, ADW16169.1, ADW16170.1
